Organism: Flavobacterium defluvii. Proteins placed by automatic annotation (unreviewed entries).

Member: N-acetylmuramic acid 6-phosphate etherase (EC 4.2.1.126). Genes: murQ (SAMN05443663_10298, A0A1M5HP42)
  N-acetyl-D-muramate 6-phosphate + H2O = N-acetyl-D-glucosamine 6-phosphate + (R)-lactate [RHEA:26410]

Pathway: N-acetylmuramate degradation (amino-sugar metabolism) in Flavobacterium defluvii.
